One subsystem of EMBL GEMs Imtechella halotolerans K1, a genome-scale metabolic model of Imtechella halotolerans K1: 18 reactions and 9 genes.
The model file names no subsystems; reactions are grouped by the subsystem or pathway that their identifiers have in BiGG, VMH, KEGG or MetaCyc, so a group may be only a fragment of its pathway.

- Arsenate + 2 Reduced glutathione -> Arsenite + Oxidized glutathione + H2O in the cytosol. Arsenate reductase (EC 1.20.4.1), encoded by WP_008240668.1.
- Calcium [cytosol] + Sodium [periplasm] <-> Sodium [cytosol] + Calcium [periplasm]. Calcium / sodium antiporter (1:1), encoded by WP_008240199.1.
- Cadmium [periplasm] -> Cadmium [cytosol]. Cadmium (+2) transport in via permease (no H+), encoded by WP_008236141.1.
- H+ [cytosol] + 2 Chloride [periplasm] -> 2 Chloride [cytosol] + H+ [periplasm]. Chloride transport out via proton antiport (2:1) (periplasm), encoded by WP_040488482.1.
- Co2+ [periplasm] -> Co2+ [cytosol]. Cobalt transport in via permease (no H+), encoded by WP_008236141.1.
- Cu2+ [periplasm] -> Cu2+ [cytosol]. Copper transport in via permease (no H+), encoded by WP_008236141.1.
- ATP [cytosol] + H2O [cytosol] + Fe2+ [periplasm] -> ADP [cytosol] + Fe2+ [cytosol] + H+ [cytosol] + Phosphate [cytosol]. Iron (II) transport via ABC system (periplasm), encoded by WP_008237844.1.
- Fe2+ [periplasm] -> Fe2+ [cytosol]. Iron (+2) transport in via permease (no H+), encoded by WP_008236141.1.
- Potassium [cytosol] + H+ [periplasm] -> H+ [cytosol] + Potassium [periplasm]. Potassium transport out via proton antiport (periplasm), encoded by WP_008239467.1.
- ATP [cytosol] + H2O [cytosol] + Magnesium [periplasm] -> ADP [cytosol] + H+ [cytosol] + Magnesium [cytosol] + Phosphate [cytosol]. Magnesium (Mg+2) ABC transporter (ubtake, periplasm) (EC 3.6.3.2), encoded by WP_008237374.1.
- Mn2+ [periplasm] -> Mn2+ [cytosol]. Manganese transport in via permease (no H+), encoded by WP_008236141.1.
- Sodium [cytosol] + 2 H+ [periplasm] -> 2 H+ [cytosol] + Sodium [periplasm]. Sodium proton antiporter (H:NA is 2) (periplasm), encoded by WP_008236569.1.
- Sodium [cytosol] + H+ [periplasm] -> H+ [cytosol] + Sodium [periplasm]. Sodium transport out via proton antiport (cytoplasm to periplasm), encoded by WP_008236449.1.
- Ammonium [periplasm] <-> Ammonium [cytosol]. Ammonia reversible transport (periplasm), spontaneous (no gene).
- Nitrite [cytosol] + Nitrate [periplasm] -> Nitrate [cytosol] + Nitrite [periplasm]. Nitrate transport in via nitrite antiport (periplasm), no gene assigned.
- O2 [periplasm] <-> O2 [cytosol]. O2 transport via diffusion (periplasm), spontaneous (no gene).
- H+ [periplasm] + Sulfate [periplasm] -> H+ [cytosol] + Sulfate [cytosol]. Sulfate transport in via proton symport (periplasm to cytoplasm), no gene assigned.
- Zinc [periplasm] -> Zinc [cytosol]. Zinc transport in via permease (no H+), encoded by WP_008236141.1.

Genes: WP_008240668.1, WP_008240199.1, WP_008236141.1, WP_040488482.1, WP_008237844.1, WP_008239467.1, WP_008237374.1, WP_008236569.1, WP_008236449.1

Subsystem: Inorganic Ion Transport and Metabolism